One subsystem of Path2Models BMID000000141011, a genome-scale metabolic model of Nasonia vitripennis: 3 reactions and 6 genes.
The model assigns no subsystems; reactions are grouped by the KEGG pathway of their KEGG reaction, so a group may be only a fragment of its pathway. Arrows are two-way because the pipeline did not curate directions.

- H2O + N-acetyl-alpha-D-galactosaminyl-(1->3)-N-acetyl-beta-D-galactosaminyl-(1->3)-alpha-D-galactosyl-(1->4)-beta-D-galactosyl-(1->4)-beta-D-glucosyl-(1<->1)-ceramide <=> N-acetyl-D-galactosamine + N-acetyl-beta-D-galactosaminyl-(1->3)-alpha-D-galactosyl-(1->4)-beta-D-galactosyl-(1->4)-beta-D-glucosyl-(1<->1)-ceramide in the intracellular. alpha-N-Acetyl-D-galactosaminide N-acetylgalactosaminohydrolase (EC 3.2.1.49), encoded by LOC100117222.
- H2O + N-acetyl-beta-D-galactosaminyl-(1->3)-alpha-D-galactosyl-(1->4)-beta-D-galactosyl-(1->4)-beta-D-glucosyl-(1<->1)-ceramide <=> N-acetyl-D-galactosamine + alpha-D-galactosyl-(1->4)-beta-D-galactosyl-(1->4)-D-glucosyl-(1<->1)-ceramide in the intracellular. Trihexosylceramide N-acetylhexosaminohydrolase (EC 3.2.1.52), encoded by LOC100115732 or Hexo1 or LOC100119475 or fdl.
- lactosyl-N-acylsphingosine + UDP-alpha-D-galactose <=> H(+) + UDP + alpha-D-galactosyl-(1->4)-beta-D-galactosyl-(1->4)-D-glucosyl-(1<->1)-ceramide in the intracellular. UDP-galactose:lactosylceramide 4II-alpha-D-galactosyltransferase (EC 2.4.1.228), encoded by LOC100115564.

Genes: LOC100117222, LOC100115564, LOC100115732, Hexo1, LOC100119475, fdl

Subsystem: Glycosphingolipid biosynthesis - globo series